A KEGG organism pathway
Organism: Ensifer aridi (Prokaryotes > Bacteria > Alphaproteobacteria > Ensifer)
Genes are placed on KEGG's reference pathway by orthology. The organism may not use every step.
Only part of this genome's gene assignments is listed here.

Interactions and regulation (reference wiring, genes placed by orthology)
  ACEP9W_21405 [cheA] activates ACEP9W_21410 [cheB] by phosphorylation.
  ACEP9W_21410 [cheB] activates and inhibits ACEP9W_04265 [mcp] by demethylation.
  ACEP9W_04265 [mcp] activates the complex of ACEP9W_10925 [cheW] + ACEP9W_21405 [cheA].
  cheD activates ACEP9W_04265 [mcp].
  The complex of fliN + fliG acts indirectly on the complex of motA + ACEP9W_10750 [motB].
  D-Ribose activates ACEP9W_14060 [rbsB] group (ACEP9W_14060 [rbsB], ACEP9W_17795 [rbsB], ACEP9W_18735 [rbsB], ACEP9W_18945 [rbsB], ACEP9W_25005 [rbsB], ACEP9W_26065 [rbsB], ACEP9W_27025 [rbsB], ACEP9W_30030 [rbsB]).
  Dipeptide activates ACEP9W_10460 [dppA].

Genes
  fliG (ACEP9W_10865): flagellar motor switch protein FliG [K02410]
  fliN (ACEP9W_10860): flagellar motor switch protein FliN [K02417]
  motA (ACEP9W_10850): (GenBank) flagellar motor stator protein MotA [K02556]
  ACEP9W_10750: MotB family protein [K02557]
  ACEP9W_04265: methyl-accepting chemotaxis protein [K03406]
  ACEP9W_21405: response regulator [K03407; EC 2.7.13.3]
  ACEP9W_10925: chemotaxis protein CheW [K03408]
  cheD (ACEP9W_10905): chemotaxis protein CheD [K03411; EC 3.5.1.44]
  ACEP9W_21410: chemotaxis protein CheB [K03412; EC 3.1.1.61, 3.5.1.44]
  ACEP9W_14060: ABC transporter substrate-binding protein [K10439]
  ACEP9W_17795: ABC transporter substrate-binding protein [K10439]
  ACEP9W_18735: substrate-binding domain-containing protein [K10439]
  ACEP9W_18945: sugar-binding protein [K10439]
  ACEP9W_25005: ABC transporter substrate-binding protein [K10439]
  ACEP9W_26065: sugar ABC transporter substrate-binding protein [K10439]
  ACEP9W_27025: substrate-binding domain-containing protein [K10439]
  ACEP9W_30030: substrate-binding domain-containing protein [K10439]
  ACEP9W_10460: ABC transporter substrate-binding protein [K12368]

This pathway is Bacterial chemotaxis - Ensifer aridi.
KEGG pathway eaw02030
Class: Cellular Processes > Cell motility
